2591848.3 (emmamglass/ProbioticsAndWomensHealth), a genome-scale metabolic model of Tsukamurella sputi: subsystems with one or two reactions
The model file names no subsystems; reactions are grouped by the subsystem or pathway that their identifiers have in BiGG, VMH, KEGG or MetaCyc, so a group may be only a fragment of its pathway.
Identifiers like tsm:ASU32_15175 are KEGG genes, often of other species, which seem to stand in for this genome's matching genes.

pyruvate fermentation to acetate and lactate I
- NAD + CoA + Pyruvate ⇌ NADH + Acetyl-CoA + CO2 in the cytosol. Pyruvate Dehydrogenase (EC 1.2.1.-, 1.2.1.M10, 1.2.4.1), encoded by tsm:ASU32_15175 or pht:BLM14_04420 or vmo:VMUT_1161 or emar:D1013_12920 or pri:PRIO_4956 or tpr:Tpau_3674 or pau:PA14_35490 or cthm:CFE_2278 or mdx:BTO20_29355.

N-Glycan biosynthesis
- GDP-mannose + Dolichyl phosphate + H+ ⇌ Dolichyl phosphate D-mannose + GDP in the cytosol. GDPmannose:dolichyl-phosphate O-beta-D-mannosyltransferase (EC 2.4.1.83), encoded by dms:E8L03_11220 or wma:WM2015_1421 or tsm:ASU32_11990.
- UDP-glucose + H+ + Dolichyl phosphate ⇌ Dolichyl beta-D-glucosyl phosphate + UDP in the cytosol. Dolichyl-phosphate beta-glucosyltransferase (EC 2.4.1.117), encoded by gem:GM21_3213.

superpathway of seleno-compound metabolism
- O-Acetyl-L-serine + Selenide ⇌ Selenocysteine + Acetate in the cytosol. O3-Acetyl-L-serine acetate-lyase (adding hydrogen sulfide) (EC 2.5.1.47), encoded by nfa:PNF1_580 or tsm:ASU32_03590 or pfla:Pflav_073950 or srt:Srot_2440.

Carbon fixation in photosynthetic organisms
- D-fructose-6-phosphate + Glyceraldehyde3-phosphate ⇌ D-Xylulose5-phosphate + D-Erythrose4-phosphate in the cytosol. Transketolase, Putative (EC 2.2.1.1), encoded by apv:Apar_0129 or tsm:ASU32_13930 or tgr:Tgr7_2893.
- Glycerone-phosphate + D-Erythrose4-phosphate ⇌ Sedoheptulose 1,7-bisphosphate in the cytosol. Sedoheptulose 1,7-Bisphosphate D-Glyceraldehyde-3-Phosphate-Lyase (EC 4.1.2.-, 4.1.2.13), encoded by cap:CLDAP_34980 or tsm:ASU32_02745 or pin:Ping_0372.

Bisphenol degradation
- 4'-Hydroxyacetophenone + NADPH + O2 → 4-Hydroxyphenylacetate + H2O + NADP in the cytosol. 4-Hydroxyacetophenone Monooxygenase (EC 1.14.13.84), encoded by spkc:KC8_02285.

rebeccamycin biosynthesis
- 1,11-dichloro-12-(beta-D-glucopyranosyl)-12,13-dihydro-5H-indolo[2,3-a]pyrrolo[3,4-c]carbazole-5,7(6H)-dione + H2O ⇌ Dichloroarcyriaflavin A + beta-D-Glucose in the cytosol. 4'-demethylrebeccamycin D-glucose-lyase (EC 4.3.3.5), encoded by ag:BAC10673.

Ether lipid metabolism
- Plasmenylethanolamine + H2O ⇌ 1-Alkenyl-2-acylglycerol + H+ + Phosphoethanolamine in the cytosol. Plasmenylethanolamine ethanolamine phosphohydrolase (EC 3.1.4.3), encoded by psni:NIBR502771_20085 or tsm:ASU32_13450 or scot:HBA18_15470.
- H2O + Plasmenylethanolamine ⇌ 2-Acyl-1-(1-alkenyl)-sn-glycero-3-phosphate + H+ + Aminoethanol in the cytosol. R07385 (EC 3.1.4.4), encoded by eba:ebA6946.

Aminoacyl-tRNA biosynthesis
- Glu-tRNA(Gln) + H2O + ATP + L-Glutamine ⇌ Gln-tRNA(Gln) + ADP + Phosphate + L-Glutamate + H+ in the cytosol. Glu-Trna(Gln):L-Glutamine Amido-Ligase(Adp-Forming) (EC 6.3.5.7), encoded by tsm:ASU32_11450 or mgo:AFA91_15230 or rey:O5Y_00780 or tsm:ASU32_16185 or tsm:ASU32_16240 or tsm:ASU32_16235.
- Asn-tRNA(Asn) + ADP + Phosphate + L-Glutamate + 2 H+ ⇌ Asp-tRNA(Asn) + H2O + ATP + L-Glutamine in the cytosol. Asp-tRNA(Asn):L-glutamine amido-ligase (ADP-forming) (EC 6.3.5.6), encoded by tsm:ASU32_11450 or mgo:AFA91_15230 or rey:O5Y_00780 or tsm:ASU32_16185 or tsm:ASU32_16240 or tsm:ASU32_16235.

Biosynthesis of siderophore group nonribosomal peptides
- Isochorismate + H2O ⇌ Pyruvate + 2,3-Dihydroxy-2,3-dihydrobenzoate in the cytosol. Isochorismate pyruvate-hydrolase (EC 3.3.2.1), encoded by hoh:Hoch_2020 or tsm:ASU32_21040.
- 2,3-Dihydroxy-2,3-dihydrobenzoate + NAD → 2,3-Dihydroxybenzoate + NADH + H+ in the cytosol. (2S,3S)-2,3-dihydro-2,3-dihydroxybenzoate:NAD+ oxidoreductase (EC 1.3.1.28), encoded by tsm:ASU32_21050.

unsaturated, even numbered fatty acid beta-oxidation
- 3-Hydroxybutanoyl-CoA ⇌ H2O + Crotonyl-CoA in the cytosol. Atech2 (EC 4.2.1.119, 4.2.1.17, 4.2.1.55), encoded by tsm:ASU32_22320 or tsm:ASU32_05370 or dex:HWD60_13890 or tsm:ASU32_21730 or tsm:ASU32_21805 or mgo:AFA91_12495 or tsm:ASU32_04610 or tsm:ASU32_15795 or tsm:ASU32_21860 or tsm:ASU32_23730 or nfa:NFA_42890.

phenazine-1-carboxylate biosynthesis
- L-Glutamine + Chorismate ⇌ 2-amino-2-deoxyisochorismic acid + L-Glutamate in the cytosol. (2S)-2-Amino-4-Deoxychorismate:L-Glutamate Aminotransferase (EC 2.6.1.86), encoded by mste:MSTE_00260.

beta-alanine biosynthesis II
- ATP + CoA + Propionate → PPi + AMP + H+ + Propionyl-CoA in the cytosol. Propionate--Coa Ligase (EC 6.2.1.1, 6.2.1.17), encoded by tsm:ASU32_06310 or mhd:Marky_1817 or tsm:ASU32_22185 or thc:TCCBUS3UF1_8380 or tsm:ASU32_14685.

cyanate degradation
- H+ + H2CO3 ⇌ H2O + CO2 in the cytosol. Carbonic acid hydro-lyase (EC 4.2.1.1), encoded by tsm:ASU32_03080 or gpo:GPOL_c05130 or tsm:ASU32_01030 or acom:CEW83_16885.

Puromycin biosynthesis
- N-Acetylpuromycin + H2O ⇌ Puromycin + Acetate in the cytosol. R05677, encoded by ag:CAA63158.
- N6,N6,O-Trimethylpuromycin-5'-phosphate + Acetyl-CoA → N-Acetyl-N6,N6,O-tridemethylpuromycin-5'-phosphate + CoA + H+ in the cytosol. rxn03942 (EC 2.3.-.-), encoded by ag:AAA64928.

Polycyclic aromatic hydrocarbon degradation
- Phthalate-4,5-cis-dihydrodiol + NAD → 4,5-Dihydroxyphthalate + NADH + H+ in the cytosol. Cis-4,5-Dihydroxycyclohexa-1(6),2-Diene-1,2-Dicarboxylate:Nad+ Oxidoreductase (EC 1.3.1.64), encoded by are:AL755_04590.
- 1-Hydroxy-2-naphthoate + NADH + O2 + 2 H+ → 1,2-Naphthalenediol + H2O + NAD + CO2 in the cytosol. 1-Hydroxy-2-Naphthoate,Nadh:Oxygen Oxidoreductase (2-Hydroxylating, Decarboxylating) (EC 1.14.13.1, 1.14.13.135), encoded by sesp:BN6_46870.

superpathway of cytosolic glycolysis (plants), pyruvate dehydrogenase and TCA cycle
- NAD + CoA + 2-Oxoglutarate ⇌ Succinyl-CoA + NADH + CO2 in the cytosol. 2-Oxoglutarate dehydrogenase complex (EC 1.2.1.M9, 1.2.4.2, 1.8.1.4), encoded by emar:D1013_12920 or tsm:ASU32_14935 or bsd:BLASA_3982 or pri:PRIO_4956 or cox:E0W60_21115 or tpr:Tpau_3674 or pau:PA14_35490 or cthm:CFE_2278 or mdx:BTO20_29355.

Carbon fixation pathways in prokaryotes
- NADP + Propionyl-CoA ⇌ NADPH + H+ + Acrylyl-CoA in the cytosol. Propanoyl-Coa:Nadp+ 2-Oxidoreductase, Nucleus (EC 1.3.1.-, 1.3.1.84), encoded by tsm:ASU32_06110 or aper:A0U91_09345 or pses:PSCI_5565 or sur:STAUR_8160 or doe:DENOEST_2465.

Synthesis and degradation of ketone bodies
- (R)-3-Hydroxybutanoate + NAD ⇌ Acetoacetate + NADH + H+ in the cytosol. 3-Hydroxybutanoate:Nad+ Oxidoreductase, Glyoxysome (EC 1.1.1.30), encoded by exm:U719_15585 or tsm:ASU32_04030.

molybdenum cofactor biosynthesis
- Molybdopterin + ATP ⇌ 5'-O-{[({[(5aR,8R,9aR)-2-amino-4-oxo-6-sulfanyl-7-sulfido-3,5,5a,8,9a,10-hexahydro-4H-pyrano[3,2-g]pteridin-8-yl]methoxy}phosphinato)oxy]phosphinato}adenosine + PPi in the cytosol. ATP:molybdopterin adenylyltransferase (EC 2.7.7.75), encoded by aba:Acid345_4649 or rpne:NCTC8284_03738 or tmai:FVE67_01510.
- Molybdate + 5'-O-{[({[(5aR,8R,9aR)-2-amino-4-oxo-6-sulfanyl-7-sulfido-3,5,5a,8,9a,10-hexahydro-4H-pyrano[3,2-g]pteridin-8-yl]methoxy}phosphinato)oxy]phosphinato}adenosine + H+ ⇌ Mo-molybdopterin + H2O + AMP in the cytosol. Adenylyl-Molybdopterin:Molybdate Molybdate Transferase (Amp-Forming) (EC 2.10.1.1), encoded by iva:Isova_2221 or aai:AARI_04680 or tsm:ASU32_07840 or lxl:KDY119_02433 or tsm:ASU32_05130 or tsm:ASU32_21155.

Phenylpropanoid biosynthesis
- 5-Hydroxyferuloyl-CoA + S-Adenosyl-L-methionine ⇌ Sinapoyl-CoA + S-Adenosyl-homocysteine + H+ in the cytosol. S-Adenosyl-L-Methionine:Caffeoyl-Coa 3-O-Methyltransferase (EC 2.1.1.104), encoded by spun:BFF78_01950.
- beta-D-Glucosyl-2-coumarinate + H2O ⇌ 2-Coumarinate + beta-D-Glucose in the cytosol. Beta-D-Glucosyl-2-Coumarinate Glucohydrolase (EC 3.2.1.21), encoded by fbe:FF125_00255 or mfol:DXT68_14260 or noa:BKM31_32915 or tsm:ASU32_08370 or now:GBF35_11770.

S-methyl-5'-thioadenosine degradation III
- H2O + H+ + 5-Methylthioadenosine ⇌ 5'-Deoxy-5'-methylthioinosine + NH3 in the cytosol. S-Methyl-5'-Thioadenosine Amidohydrolase (EC 3.5.4.31), encoded by sfk:KY5_1475 or bos:BSY19_2445.

flaviolin dimer and mompain biosynthesis
- 2 Flaviolin + NADPH + O2 + H+ → 3,8'-Biflaviolin + 2 H2O + NADP in the cytosol. flaviolin,NADPH:oxygen oxidoreductase (EC 1.14.21.7), encoded by kphy:AOZ06_26080.
- 2 Flaviolin + NADPH + O2 + H+ → 3,3'-Biflaviolin + 2 H2O + NADP in the cytosol. flaviolin,NADPH:oxygen oxidoreductase (EC 1.14.21.7), encoded by kphy:AOZ06_26080.

methanol oxidation to carbon dioxide
- (1S,2R,3R,4S,5S,6R)-2,3,4,5,6-pentahydroxycyclohexyl 2-{[N-acetyl-S-(hydroxymethyl)-L-cysteinyl]amino}-2-deoxy-alpha-D-glucopyranoside + NAD ⇌ S-Formylmycothiol + NADH + H+ in the cytosol. S-(Hydroxymethyl)Mycothiol:Nad+ Oxidoreductase (EC 1.1.1.306), encoded by bfa:Bfae_21860 or tsm:ASU32_02230.

sulfide oxidation III (persulfide dioxygenase)
- S-Sulfanylglutathione + H2O + O2 → GSH + H+ + Sulfite in the cytosol. S-sulfanylglutathione:oxygen oxidoreductase (EC 1.13.11.18), encoded by hyr:BSY239_289.

acetyl-CoA fermentation to butanoate II
- 3-Hydroxybutanoyl-CoA + NADP ⇌ NADPH + H+ + Acetoacetyl-CoA in the cytosol. (S)-3-Hydroxybutanoyl-CoA:NADP+ oxidoreductase (EC 1.1.1.157, 1.1.1.36), encoded by tpr:Tpau_0719 or tsm:ASU32_20930.

enterobacterial common antigen biosynthesis
- UDP-N-acetylglucosamine + Undecaprenylphosphate ⇌ Undecaprenyl diphospho N-acetyl-glucosamine + UMP in the cytosol. Udp-N-Acetyl-D-Glucosamine:Undecaprenyl-Phosphate N-Acetyl-D-Glucosamine Phosphotransferase (EC 2.7.8.33), encoded by tsm:ASU32_07040.

Dioxin degradation
- SALC + NADH + O2 + 2 H+ → H2O + NAD + CO2 + Catechol in the cytosol. Salicylate Nadh Oxygen Oxidoreductase 1 Hydroxylating Decarboxylating (EC 1.14.13.1), encoded by sesp:BN6_46870.

Lipoic acid metabolism
- Apoprotein + Octanoyl-ACP ⇌ Protein N6-(octanoyl)lysine + H+ + ACP in the cytosol. octanoyl-[acp]:protein N6-octanoyltransferase (EC 2.3.1.181), encoded by lgt:E4T54_02200 or tsm:ASU32_14945.

citrate lyase activation
- ATP + Dephospho-CoA ⇌ 2'-(5''-triphosphoribosyl)-3'-dephospho-CoA + Adenine in the cytosol. Atp:3'-Dephospho-Coa 5-Triphosphoribosyltransferase (EC 2.4.2.52, 2.7.8.25), encoded by auh:AWM75_07060.

Butirosin and neomycin biosynthesis
- NAD + FMNH2 ⇌ NADH + FMN + H+ in the cytosol. FMNH2:NAD+ oxidoreductase (EC 1.5.1.-, 1.5.1.29, 1.5.1.39), encoded by ldb:Ldb2060.
- NADPH + FMN + H+ ⇌ NADP + FMNH2 in the cytosol. FMN reductase (EC 1.5.1.-, 1.5.1.29, 1.5.1.38), encoded by tsm:ASU32_10875.

Novobiocin biosynthesis
- 3-Dimethylallyl-4-hydroxyphenylpyruvate + O2 → 3-Dimethylallyl-4-hydroxymandelic acid + CO2 in the cytosol. rxn04579 (EC 1.13.11.83), encoded by ngv:CDO52_02235.
- O2 + 3-Dimethylallyl-4-hydroxymandelic acid → 3-Dimethylallyl-4-hydroxybenzoate + H2O + CO2 in the cytosol. rxn07160 (EC 1.13.12.23), encoded by ngv:CDO52_02235.

Ethylbenzene degradation
- Benzoyl acetyl-CoA + CoA ⇌ Acetyl-CoA + Benzoyl-CoA in the cytosol. R05506 (EC 2.3.1.-, 2.3.1.16), encoded by tsm:ASU32_23230 or src:M271_13065.

Tetracycline biosynthesis
- 6-Methylpretetramide + NADPH + O2 + H+ → 4-Hydroxy-6-methylpretetramide + H2O + NADP in the cytosol. 6-methylpretetramide,NADPH:oxygen oxidoreductase (4-hydroxylating) (EC 1.14.-.-, 1.14.13.232), encoded by kau:B6264_18485.

Polyketide sugar unit biosynthesis
- dTDP-3-amino-3,4,6-trideoxy-alpha-D-glucose + 2 S-Adenosyl-L-methionine → dTDP-alpha-D-desosamine + 2 S-Adenosyl-homocysteine + 2 H+ in the cytosol. S-Adenosyl-L-Methionine:Dtdp-3-Amino-3,4,6-Trideoxy-Alpha-D-Glucopyranose 3-N,N-Dimethyltransferase (EC 2.1.1.234), encoded by psuu:Psuf_058430.

superpathway of (Kdo)2-lipid A biosynthesis
- D-Ribulose5-phosphate ⇌ D-Arabinose5-phosphate in the cytosol. D-Arabinose-5-Phosphate Aldose-Ketose-Isomerase (EC 5.3.1.13), encoded by pagr:E2H98_13770.

glycerol degradation V
- Phosphoenolpyruvate + Glycerone → Pyruvate + Glycerone-phosphate in the cytosol. Phosphoenolpyruvate:glycerone phosphotransferase (EC 2.7.1.121), encoded by sme:SM_b20312 or lne:FZC33_06400.

rubber biosynthesis
- Isopentenyldiphosphate + Farnesyldiphosphate → trans,trans,cis-Geranylgeranyl diphosphate + PPi + H+ in the cytosol. Farnesyl Diphosphate:Isopentenyl Diphosphate Farnesyl Cistransferase (EC 2.5.1.-), no gene assigned.

anaerobic aromatic compound degradation (Thauera aromatica)
- H2O + Phenylacetyl-CoA + 2 Ubiquinone-8 → Phenylglyoxylyl-CoA + 2 Ubiquinol-8 in the cytosol. phenylacetyl-CoA dehydrogenase (EC 1.17.5.1), no gene assigned.

L-lysine biosynthesis I
- Pyruvate + L-Aspartate4-semialdehyde → Dihydrodipicolinate + 2 H2O + H+ in the cytosol. L-Aspartate-4-Semialdehyde Hydro-Lyase (Adding Pyruvate And Cyclizing) (EC 4.2.1.52), no gene assigned.

capsaicin biosynthesis
- 3 H2O + H+ + Isobutyryl-CoA + 2 Malonyl-acyl-carrierprotein- ⇌ (E)-8-methyl-6-nonenoate + 4 O2 + CoA + 2 ACP in the cytosol. RXN-8926, no gene assigned.
- 9 NADPH + 8 H+ + Isobutyryl-CoA + 2 Malonyl-acyl-carrierprotein- ⇌ 5 H2O + 9 NADP + CoA + 2 ACP + (E)-8-methyl-6-nonenoate in the cytosol. rxn41088_c, no gene assigned.

iron reduction and absorption
- 2 Fe2+ [extracellular] ⇌ 2 Fe2+ [cytosol]. RXN-9458.ce, no gene assigned.

L-methionine biosynthesis IV (archaea)
- 2 Reduced-ferredoxins + 3 H+ + H2S + L-Aspartate4-semialdehyde ⇌ 2 Oxidized-ferredoxins + H2O + Homocysteine in the cytosol. rxn41427_c (EC 2.8.1.m), no gene assigned.

poly(ribitol phosphate) wall teichoic acid biosynthesis I (B. subtilis)
- Undecaprenyl diphospho N-acetyl-glucosamine + UDP-N-acetyl-D-mannosamine ⇌ N-Acetyl-beta-D-mannosaminyl-1,4-N-acetyl-D- glucosaminyldiphosphoundecaprenol + UDP in the cytosol. Udp-N-Acetyl-D-Mannosamine:N-Acetyl-Beta-D-Glucosaminyldiphosphoundecaprenol Beta-1,4-N-Acetylmannosaminyltransferase (EC 2.4.1.187), no gene assigned.

oleoresin monoterpene volatiles biosynthesis
- Geranyldiphosphate → PPi + H+ + (-)-beta-Phellandrene in the cytosol. (-)-Beta-Phellandrene Synthase (EC 4.2.3.52), no gene assigned.

nitrogen fixation I (ferredoxin)
- 16 H2O + 16 ATP + N2 + 8 Reduced-ferredoxins ⇌ 16 ADP + 16 Phosphate + 2 NH3 + 6 H+ + H2 + 8 Oxidized-ferredoxins in the cytosol. NITROGENASE-RXN (EC 1.18.6.1), no gene assigned.

1,3-propanediol biosynthesis (engineered)
- D-Glucose [extracellular] + H+ [extracellular] ⇌ D-Glucose [cytosol] + H+ [cytosol]. D-glucose transport in via proton symport, no gene assigned.